Organism: Erigeron canadensis
Source: MapMan bin assignment (PLAZA 5.0)

Genes assigned to this bin (1):
- ECA246G2537

MapMan bin: Protein modification > phosphorylation > protein kinase (TTK)
Identifier: 18.4.16
Parent bin: Protein modification > phosphorylation
